1-deoxy-D-xylulose 5-phosphate biosynthesis in Gracilinema caldarium DSM 7334

Class: Metabolic intermediate biosynthesis. Proteins placed by automatic annotation (unreviewed entries).

Sub-pathway: 1-deoxy-D-xylulose 5-phosphate from D-glyceraldehyde 3-phosphate and pyruvate
Step 1 of 1: 1-deoxy-D-xylulose-5-phosphate synthase (EC 2.2.1.7). Genes: dxs (Spica_1199, F8F0K1)
  D-glyceraldehyde 3-phosphate + pyruvate + H(+) = 1-deoxy-D-xylulose 5-phosphate + CO2 [RHEA:12605]
